Lipoprotein biosynthesis (diacylglyceryl transfer) in Erysipelothrix larvae

Class: Protein modification. Proteins placed by automatic annotation (unreviewed entries).

Member: phosphatidylglycerol--prolipoprotein diacylglyceryl transferase (EC 2.5.1.145). Genes: lgt (AOC36_00590, A0A0X8GY27)
  L-cysteinyl-[prolipoprotein] + a 1,2-diacyl-sn-glycero-3-phospho-(1'-sn-glycerol) = an S-1,2-diacyl-sn-glyceryl-L-cysteinyl-[prolipoprotein] + sn-glycerol 1-phosphate + H(+) [RHEA:56712]
